Organism: Pisum sativum
Source: MapMan bin assignment (PLAZA 5.0)

Genes assigned to this bin (1):
- Psat1g020920

MapMan bin: Cell cycle organisation > mitosis and meiosis > meiotic recombination > meiotic crossover > class I interference-sensitive crossover pathway > SHOC1-PTD heterodimer > component PTD
Identifier: 13.3.5.5.1.4.1
Parent bin: Cell cycle organisation > mitosis and meiosis > meiotic recombination > meiotic crossover > class I interference-sensitive crossover pathway > SHOC1-PTD heterodimer
